A KEGG organism pathway
Organism: Deinococcus radiopugnans (Prokaryotes > Bacteria > Deinococcota > Deinococcus)
Genes are placed on KEGG's reference pathway by orthology. The organism may not use every step.

Reaction sequence 1 (genes listed for only part of it)
(1) Acetyl-CoA + Oxaloacetate <=> Citrate. Citrate + CoA <=> Acetyl-CoA + H2O + Oxaloacetate (R00351, EC 2.3.3.1). Catalysed by citrate synthase: QR90_12965, QR90_14775.
(2) Citrate <=> cis-Aconitate. Citrate <=> cis-Aconitate + H2O (R01325, EC 4.2.1.3). Catalysed by aconitate hydratase: QR90_12365.
(3) cis-Aconitate <=> Isocitrate. Isocitrate <=> cis-Aconitate + H2O (R01900, EC 4.2.1.3). Catalysed by aconitate hydratase: QR90_12365.
(4) Isocitrate => Glyoxylate. Isocitrate <=> Succinate + Glyoxylate (R00479, EC 4.1.3.1). Catalysed by isocitrate/methylisocitrate lyase: QR90_13710.
(5) Acetyl-CoA + Glyoxylate => (S)-Malate. (S)-Malate + CoA <=> Acetyl-CoA + H2O + Glyoxylate (R00472, EC 2.3.3.9). Catalysed by malate synthase: QR90_16200, QR90_16210. Alternatively: L-Malyl-CoA <=> Acetyl-CoA + Glyoxylate (R00473). No gene is listed for this reaction. Then: L-Malyl-CoA + H2O <=> (S)-Malate + CoA (R10612, EC 3.1.2.30). Catalysed by (3S)-malyl-CoA thioesterase: QR90_15895.
(6) (S)-Malate <=> Oxaloacetate. (S)-Malate + NAD+ <=> Oxaloacetate + NADH + H+ (R00342, EC 1.1.1.37). Catalysed by malate dehydrogenase: QR90_14795.

Reaction sequence 2 (genes listed for only part of it)
(1) Propanoyl-CoA => (S)-Methylmalonyl-CoA. Reaction R01859. No gene is listed for this step.
(2) (S)-Methylmalonyl-CoA => (R)-Methylmalonyl-CoA. (R)-Methylmalonyl-CoA <=> (S)-Methylmalonyl-CoA (R02765, EC 5.1.99.1). Catalysed by methylmalonyl-CoA/ethylmalonyl-CoA epimerase: QR90_12245.
(3) (R)-Methylmalonyl-CoA <=> Succinyl-CoA (R00833, EC 5.4.99.2). Catalysed by methylmalonyl-CoA mutase: QR90_04335; methylmalonyl-CoA mutase, N-terminal domain: QR90_10415; methylmalonyl-CoA mutase, C-terminal domain: QR90_02390.

Further reactions
  Acetyl-CoA => Acetoacetyl-CoA. 2 Acetyl-CoA <=> CoA + Acetoacetyl-CoA (R00238, EC 2.3.1.9). Catalysed by acetyl-CoA C-acetyltransferase: QR90_00955, QR90_09290, QR90_09730.
  (2S)-Ethylmalonyl-CoA <=> (2R)-Ethylmalonyl-CoA (R09979, EC 5.1.99.1). Catalysed by methylmalonyl-CoA/ethylmalonyl-CoA epimerase: QR90_12245.
  Glycolate + Oxygen <=> Glyoxylate + Hydrogen peroxide (R00475, EC 1.1.3.15). Catalysed by glycolate dehydrogenase FAD-linked subunit: QR90_04680; glycolate dehydrogenase iron-sulfur subunit: QR90_04675.
  Glyoxylate + L-Glutamate => 2-Oxoglutarate + Glycine. Glycine + 2-Oxoglutarate <=> Glyoxylate + L-Glutamate (R00372, EC 2.6.1.44). Catalysed by alanine-glyoxylate transaminase / serine-glyoxylate transaminase / serine-pyruvate transaminase: QR90_07995.
  Glyoxylate => Glycine. L-Alanine + Glyoxylate <=> Pyruvate + Glycine (R00369, EC 2.6.1.44). Catalysed by alanine-glyoxylate transaminase / serine-glyoxylate transaminase / serine-pyruvate transaminase: QR90_07995.
  Glycine => L-Serine. 5,10-Methylenetetrahydrofolate + Glycine + H2O <=> Tetrahydrofolate + L-Serine (R00945, EC 2.1.2.1). Catalysed by glycine hydroxymethyltransferase: glyA (QR90_09595).
  L-Serine + Glyoxylate <=> Hydroxypyruvate + Glycine (R00588, EC 2.6.1.45). Catalysed by alanine-glyoxylate transaminase / serine-glyoxylate transaminase / serine-pyruvate transaminase: QR90_07995.
  Glycine => Ammonia. Glycine + Tetrahydrofolate + NAD+ <=> 5,10-Methylenetetrahydrofolate + Ammonia + CO2 + NADH + H+ (R01221, EC 1.4.1.27). Catalysed by glycine cleavage system P protein (glycine dehydrogenase): QR90_14940; dihydrolipoyl dehydrogenase: QR90_02940, QR90_13775; glycine cleavage system T protein (aminomethyltransferase): QR90_14930; glycine cleavage system H protein: QR90_14935.
  Glyoxylate => 2-Hydroxy-3-oxopropanoate. 2 Glyoxylate <=> 2-Hydroxy-3-oxopropanoate + CO2 (R00013, EC 4.1.1.47). Catalysed by tartronate-semialdehyde synthase: QR90_15570.
  Formate <=> CO2. Formate + NAD+ <=> H+ + CO2 + NADH (R00519, EC 1.17.1.9). Catalysed by formate dehydrogenase major subunit: QR90_08255.
  Glycolate => Glyoxylate. Glycolate + Acceptor <=> Glyoxylate + Reduced acceptor (R00476, EC 1.1.99.14). Catalysed by glycolate dehydrogenase FAD-linked subunit: QR90_04680; glycolate dehydrogenase iron-sulfur subunit: QR90_04675.
  L-Glutamate => L-Glutamine. ATP + L-Glutamate + Ammonia <=> ADP + Orthophosphate + L-Glutamine (R00253, EC 6.3.1.2). Catalysed by glutamine synthetase: QR90_04585, QR90_04595.
  Hydroxypyruvate <=> 2-Hydroxy-3-oxopropanoate (R01394, EC 5.3.1.22). Catalysed by hydroxypyruvate isomerase: QR90_15575.
  D-Glycerate <=> 2-Hydroxy-3-oxopropanoate. D-Glycerate + NAD+ <=> 2-Hydroxy-3-oxopropanoate + NADH + H+ (R01745, EC 1.1.1.60). Catalysed by 2-hydroxy-3-oxopropionate reductase: QR90_15580.
  D-Glycerate <=> 2-Hydroxy-3-oxopropanoate. D-Glycerate + NADP+ <=> 2-Hydroxy-3-oxopropanoate + NADPH + H+ (R01747, EC 1.1.1.60). Catalysed by 2-hydroxy-3-oxopropionate reductase: QR90_15580.
  D-Glycerate => 2-Phospho-D-glycerate. D-Glycerate + ATP <=> 2-Phospho-D-glycerate + ADP (R08572, EC 2.7.1.165). Catalysed by glycerate 2-kinase: QR90_15585.
  Acetate => Acetyl-CoA. ATP + Acetate + CoA <=> AMP + Diphosphate + Acetyl-CoA (R00235, EC 6.2.1.1). Catalysed by acetyl-CoA synthetase: QR90_00990.
  4-Hydroxy-2-oxoglutarate <=> Pyruvate + Glyoxylate (R00470, EC 4.1.3.42). Catalysed by 2-dehydro-3-deoxyphosphogluconate aldolase / (4S)-4-hydroxy-2-oxoglutarate aldolase: QR90_08795, QR90_08810.
  N-Formylderivatives => Formate. 10-Formyltetrahydrofolate + H2O <=> Formate + Tetrahydrofolate (R00944, EC 3.5.1.10). Catalysed by formyltetrahydrofolate deformylase: QR90_10065.

The pathway described above: Glyoxylate and dicarboxylate metabolism - Deinococcus radiopugnans
KEGG pathway dsw00630
Class: Metabolism > Carbohydrate metabolism

Modules complete in this genome
  Glyoxylate cycle (M00012)
  Glycine cleavage system (M00621)
